One subsystem of EMBL GEMs Myroides guanonis DSM 26542, a genome-scale metabolic model of Myroides guanonis DSM 26542: 49 reactions and 22 genes.
The model file names no subsystems; reactions are grouped by the subsystem or pathway that their identifiers have in BiGG, VMH, KEGG or MetaCyc, so a group may be only a fragment of its pathway.

reaction | equation | compartment | EC | gene rule | PMID
3-deoxy -D-manno-octulosonic -acid 8-phosphate synthase | D-Arabinose 5-phosphate + H2O + Phosphoenolpyruvate → 3-Deoxy-D-manno-octulosonate 8-phosphate + Phosphate | cytosol | 2.5.1.55 | WP_090677315.1 | -
3-deoxy-manno-octulosonate-8-phosphatase | H2O + 3-Deoxy-D-manno-octulosonate 8-phosphate → 3-Deoxy-D-manno-2-octulosonate + Phosphate | cytosol | 3.1.3.45 | WP_090679339.1 | -
3-deoxy-manno-octulosonate cytidylyltransferase | CTP + 3-Deoxy-D-manno-2-octulosonate → CMP-3-deoxy-D-manno-octulosonate + Diphosphate | cytosol | 2.7.7.38 | WP_090678714.1 | -
3-deoxy-D-manno-octulosonic acid transferase | CMP-3-deoxy-D-manno-octulosonate + 2,3,2'3'-Tetrakis(beta-hydroxymyristoyl)-D-glucosaminyl-1,6-beta-D-glucosamine 1,4'-bisphosphate → CMP + H+ + KDO-lipid IV(A) | cytosol | 2.4.99.12 | WP_090678243.1 | -
3-deoxy-D-manno-octulosonic acid transferase | CMP-3-deoxy-D-manno-octulosonate + KDO-lipid IV(A) → CMP + H+ + KDO(2)-lipid IV(A) | cytosol | 2.4.99.13 | WP_090678243.1 | -
Endotoxin Synthesis (lauroyl transferase) | Dodecanoyl-ACP (n-C12:0ACP) + KDO(2)-lipid IV(A) → Acyl carrier protein + KDO(2)-lipid IV(A) with laurate | cytosol | 2.3.1.241 | WP_090680104.1 | -
UDP-N-acetylglucosamine acyltransferase | (R)-3-Hydroxytetradecanoyl-[acyl-carrier protein] + UDP-N-acetyl-D-glucosamine ⇌ Acyl carrier protein + UDP-3-O-(3-hydroxytetradecanoyl)-N-acetylglucosamine | cytosol | 2.3.1.129 | WP_090680843.1 or (WP_002988156.1 and WP_090680843.1) | -
UDP-2-N-acetylglucose-2,3-diamine acyltransferase | (R)-3-Hydroxytetradecanoyl-[acyl-carrier protein] + UDP-2-N-acetylglucose-2,3-diamine ⇌ Acyl carrier protein + H+ + UDP-3-N-(3-hydroxytetradecanoyl)-2-N-acetylglucosediamine | cytosol | - | WP_090680843.1 | -
UDP-3-N-2-N-acetylglucosediamine deacetylase | H2O + UDP-3-N-(3-hydroxytetradecanoyl)-2-N-acetylglucosediamine → Acetate + UDP-3-N-(3-hydroxytetradecanoyl)-glucose-2,3-diamine | cytosol | - | - | -
UDP-3-N-(3-hydroxymyristoyl)glucosediamine 2-N-acyltransferase | (R)-3-Hydroxytetradecanoyl-[acyl-carrier protein] + UDP-3-N-(3-hydroxytetradecanoyl)-glucose-2,3-diamine → Acyl carrier protein + H+ + UDP-2,3-bis(3-hydroxytetradecanoyl)glucosediamine | cytosol | - | WP_090680836.1 | -
Lipid A disaccaride synthase (glucosediaminyl) | 2,3-Bis(3-hydroxytetradecanoyl)-beta-D-glucosediamine 1-phosphate + UDP-2,3-bis(3-hydroxytetradecanoyl)glucosediamine → H+ + UDP + Lipid A Disaccharide (glucosediaminyl) | cytosol | - | WP_090679488.1 | -
Tetraacyldisaccharide 4'kinase (glucosediaminyl) | ATP + Lipid A Disaccharide (glucosediaminyl) → ADP + H+ + 2,3,2'3'-Tetrakis(beta-hydroxymyristoyl)-D-glucosaminyl-1,6-beta-D-glucosediaminyl 1,4'-bisphosphate | cytosol | - | WP_090678757.1 | -
3-deoxy-D-manno-octulosonic acid transferase (glucosediaminyl) | CMP-3-deoxy-D-manno-octulosonate + 2,3,2'3'-Tetrakis(beta-hydroxymyristoyl)-D-glucosaminyl-1,6-beta-D-glucosediaminyl 1,4'-bisphosphate → CMP + H+ + KDO-lipid IV(A) (glucosediaminyl) | cytosol | - | WP_090678243.1 | -
3-deoxy-D-manno-octulosonic acid transferase (glucosediaminyl) | CMP-3-deoxy-D-manno-octulosonate + KDO-lipid IV(A) (glucosediaminyl) → CMP + H+ + KDO(2)-lipid IV(A) (glucosediaminyl) | cytosol | - | WP_090678243.1 | -
Endotoxin Synthesis (lauroyl transferase) (glucosediaminyl) | Dodecanoyl-ACP (n-C12:0ACP) + KDO(2)-lipid IV(A) (glucosediaminyl) → Acyl carrier protein + KDO(2)-lipid IV(A) with laurate (glucosediaminyl) | cytosol | - | - | -
Endotoxin Synthesis (myristoyl transferase) (glucosediaminyl) | Myristoyl-ACP (n-C14:0ACP) + KDO(2)-lipid IV(A) with laurate (glucosediaminyl) → Acyl carrier protein + KDO(2)-lipid (A) (glucosediaminyl) | cytosol | - | - | -
Heptosyltransferase I (LPS core synthesis) (glucosediaminyl) | ADP-L-glycero-D-manno-heptose + KDO(2)-lipid (A) (glucosediaminyl) → ADP + H+ + Heptosyl-kdo2-lipidA (glucosediaminyl) | cytosol | - | - | -
Heptosyltransferase II (LPS core synthesis) (glucosediaminyl) | ADP-L-glycero-D-manno-heptose + Heptosyl-kdo2-lipidA (glucosediaminyl) → ADP + H+ + Heptosyl-heptosyl-kdo2-lipidA (glucosediaminyl) | cytosol | - | WP_090679095.1 | -
Glucosyltransferase (LPS core synthesis) (glucosediamine) (glucosyl-(1->4Hep1)-heptosyl-(1->3)-heptosyl-(1->5)-kdo2-lipidA) | UDPglucose + Heptosyl-heptosyl-kdo2-lipidA (glucosediaminyl) → H+ + UDP + Glucosyl-heptosyl-heptosyl-kdo2-lipidA (glucosediamine) | cytosol | - | WP_090679359.1 | -
Heptosyltransferase (LPS core synthesis) (glucosediamine) (heptosyl-(1->3Hep2)-glucosyl-(1->4Hep1)-heptosyl-(1->3)-heptosyl-(1->5)-kdo2-lipidA) | ADP-L-glycero-D-manno-heptose + Glucosyl-heptosyl-heptosyl-kdo2-lipidA (glucosediamine) → ADP + H+ + Heptosyl-glucosyl-heptosyl-heptosyl-kdo2-lipidA (glucosediamine) | cytosol | - | - | -
Geobacter metallireucens modelified lipid A transport via ABC system (periplasm) | ATP [cytosol] + H2O [cytosol] + Heptosyl-glucosyl-heptosyl-heptosyl-kdo2-lipidA (glucosediamine) [cytosol] → ADP [cytosol] + H+ [cytosol] + Phosphate [cytosol] + Heptosyl-glucosyl-heptosyl-heptosyl-kdo2-lipidA (glucosediamine) [periplasm] | several | - | WP_090681346.1 | -
4-amino-4-deoxy-L-arabinotransferase (LPS lipid A modification, periplasmic face of membrane)) | Undecaprenyl phosphate-4-amino-4-deoxy-L-arabinose + Heptosyl-glucosyl-heptosyl-heptosyl-kdo2-lipidA (glucosediamine) → Undecaprenyl phosphate + 4-Amino-4-deoxy-L-arabinose modified core oligosaccharide lipid A (G. metallireducens, variant 2) | periplasm | - | - | -
G. metallireducens core lipid A transport via ABC system (periplasm to extracellular) | ATP [cytosol] + H2O [cytosol] + 4-Amino-4-deoxy-L-arabinose modified core oligosaccharide lipid A (G. metallireducens, variant 2) [periplasm] → ADP [cytosol] + H+ [cytosol] + Phosphate [cytosol] + 4-Amino-4-deoxy-L-arabinose modified core oligosaccharide lipid A (G. metallireducens, variant 2) [extracellular space] | several | - | - | -
Undecaprenyl phosphate transport (cytoplasm to periplasm) | Undecaprenyl phosphate [periplasm] → Undecaprenyl phosphate [cytosol] | several | - | - | -
UDP-N-2,N-3-di-(3-hydroxyacyl)glucosediamine pyrophosphatase | H2O + UDP-2,3-bis(3-hydroxytetradecanoyl)glucosediamine → 2 H+ + UMP + 2,3-Bis(3-hydroxytetradecanoyl)-beta-D-glucosediamine 1-phosphate | cytosol | - | WP_090679970.1 | -
UDP-3-O-acetylglucosamine deacetylase | H2O + UDP-3-O-(3-hydroxytetradecanoyl)-N-acetylglucosamine → Acetate + UDP-3-O-(3-hydroxytetradecanoyl)-D-glucosamine | cytosol | 3.5.1.108 | WP_090680839.1 | -
UDP-3-O-(3-hydroxymyristoyl)glucosamine acyltransferase | (R)-3-Hydroxytetradecanoyl-[acyl-carrier protein] + UDP-3-O-(3-hydroxytetradecanoyl)-D-glucosamine → Acyl carrier protein + H+ + UDP-2,3-bis(3-hydroxytetradecanoyl)glucosamine | cytosol | 2.3.1.191 | WP_090680836.1 or WP_090680849.1 | -
Lipid A disaccaride synthase | 2,3-Bis(3-hydroxytetradecanoyl)-beta-D-glucosaminyl 1-phosphate + UDP-2,3-bis(3-hydroxytetradecanoyl)glucosamine → H+ + Lipid A Disaccharide + UDP | cytosol | 2.4.1.182 | WP_090679488.1 | -
Tetraacyldisaccharide 4'kinase | ATP + Lipid A Disaccharide → ADP + H+ + 2,3,2'3'-Tetrakis(beta-hydroxymyristoyl)-D-glucosaminyl-1,6-beta-D-glucosamine 1,4'-bisphosphate | cytosol | 2.7.1.130 | WP_090678757.1 | -
UDP-sugar hydrolase | H2O + UDP-2,3-bis(3-hydroxytetradecanoyl)glucosamine → 2 H+ + 2,3-Bis(3-hydroxytetradecanoyl)-beta-D-glucosaminyl 1-phosphate + UMP | cytosol | 3.6.1.54 | WP_090679970.1 | -
Endotoxin Synthesis (myristoyl transferase) | KDO(2)-lipid IV(A) with laurate + Myristoyl-ACP (n-C14:0ACP) → Acyl carrier protein + KDO(2)-lipid (A) | cytosol | 2.3.1.243 | - | -
Lipid A transport via ABC system (periplasm) | ATP [cytosol] + H2O [cytosol] + KDO(2)-lipid (A) [cytosol] → ADP [cytosol] + H+ [cytosol] + Phosphate [cytosol] + KDO(2)-lipid (A) [periplasm] | several | - | WP_090680449.1 or WP_090681346.1 | -
Lipid A transport via vector (periplasm to extracellular) | KDO(2)-lipid (A) [periplasm] → KDO(2)-lipid (A) [extracellular space] | several | - | - | -
Phosphoethanolamine transferase (c-C16:1) | KDO(2)-lipid (A) + Phosphatidylethanolamine (dihexadec-9enoyl, n-C16:1) → 1,2-Diacyl-sn-glycerol (dihexadec-9-enoyl, n-C16:1) + Phosphoethanolamine KDO(2)-lipid (A) | periplasm | - | WP_090680948.1 | -
Phosphoethanolamine lipid A transport via vector (periplasm to extracellular) | Phosphoethanolamine KDO(2)-lipid (A) [periplasm] → Phosphoethanolamine KDO(2)-lipid (A) [extracellular space] | several | - | - | -
Endotoxin Synthesis (palmitoleoyl ACP) | Cis-hexadec-9-enoyl-[acyl-carrier protein] (n-C16:1) + KDO(2)-lipid IV(A) → Acyl carrier protein + KDO(2)-lipid IV(A) with palmitoleoyl | cytosol | - | WP_090680104.1 | -
Endotoxin Synthesis (myristoyl transferase) | KDO(2)-lipid IV(A) with palmitoleoyl + Myristoyl-ACP (n-C14:0ACP) → Acyl carrier protein + Cold adapted KDO(2)-lipid (A) | cytosol | - | - | -
Lipid (cold) A transport via ABC system (periplasm) | ATP [cytosol] + H2O [cytosol] + Cold adapted KDO(2)-lipid (A) [cytosol] → ADP [cytosol] + H+ [cytosol] + Phosphate [cytosol] + Cold adapted KDO(2)-lipid (A) [periplasm] | several | - | WP_090680449.1 | -
Cold lipid A transport via vector (periplasm to extracellular) | Cold adapted KDO(2)-lipid (A) [periplasm] → Cold adapted KDO(2)-lipid (A) [extracellular space] | several | - | - | -
Sedoheptulose 7-phosphate isomerase | Sedoheptulose 7-phosphate → D-Glycero-D-manno-heptose 7-phosphate | cytosol | 5.3.1.28 | - | -
D-glycero-D-manno-heptose 7-phosphate kinase | ATP + D-Glycero-D-manno-heptose 7-phosphate → ADP + D-Glycero-D-manno-heptose 1,7-bisphosphate + H+ | cytosol | - | WP_090678516.1 | -
D-glycero-D-manno-heptose 1,7-bisphosphate phosphatase | D-Glycero-D-manno-heptose 1,7-bisphosphate + H2O → D-Glycero-D-manno-heptose 1-phosphate + Phosphate | cytosol | - | - | -
D-glycero-D-manno-hepose 1-phosphate adenyltransferase | ATP + D-Glycero-D-manno-heptose 1-phosphate + H+ → ADP-D-glycero-D-manno-heptose + Diphosphate | cytosol | 2.7.7.70 | WP_090678516.1 | -
ADP-D-glycero-D-manno-heptose epimerase | ADP-D-glycero-D-manno-heptose → ADP-L-glycero-D-manno-heptose | cytosol | 5.1.3.20 | - | -
UDP-N-acetylglucosamine 3-dehydrogenase, NAD-dependent | NAD+ + UDP-N-acetyl-D-glucosamine ⇌ H+ + NADH + UDP-2-acetamido-2-deoxy-alpha-D-ribo-hexopyranos-3-ulose | cytosol | - | WP_090677302.1 | -
UDP-2-acetamido-2-deoxy-alpha-D-ribo-hexopyranos-3-ulose 3-aminotransferase | L-Glutamate + UDP-2-acetamido-2-deoxy-alpha-D-ribo-hexopyranos-3-ulose ⇌ 2-Oxoglutarate + UDP-2-N-acetylglucose-2,3-diamine | cytosol | - | WP_090678242.1 | -
UDP-4''-ketopentose:UDP-4-amino-4-deoxy-L-arabinose aminotransferase | L-Glutamate + UDP-4-keto-pyranose ⇌ 2-Oxoglutarate + Uridine 5''-diphospho-{beta}-4-deoxy-4-amino-L-arabinose | cytosol | 2.6.1.87 | WP_090677567.1 | -
UDP-glucuronate C-4'' decarboxylase | NAD+ + UDP-D-glucuronate → CO2 + NADH + UDP-4-keto-pyranose | cytosol | 1.1.1.305 | - | -
Transport (cytoplasm to periplasm) | Undecaprenyl phosphate-4-amino-4-deoxy-L-arabinose [cytosol] → Undecaprenyl phosphate-4-amino-4-deoxy-L-arabinose [periplasm] | several | - | - | -

Subsystem: Lipopolysaccharide Biosynthesis / Recycling